Histidine metabolism in Desulfurococcus amylolyticus DSM 16532
Subsystem of KBase model GCF_000231015.2, a genome-scale metabolic model of Desulfurococcus amylolyticus DSM 16532. It holds 4 reactions.
The model file names no subsystems; reactions are grouped by the subsystem or pathway that their identifiers have in BiGG, VMH, KEGG or MetaCyc, so a group may be only a fragment of its pathway.

- CO2 + NH3 + L-Glutamate => H2O + 2 H+ + N-Carbamyl-L-glutamate in the cytosol. N-carbamyl-L-glutamate amidohydrolase (EC 3.5.1.87), no gene assigned. KEGG R00254.
- H+ + N-Carbamyl-L-glutamate => H2O + Hydantoin-propionate in the cytosol. rxn03329, no gene assigned. KEGG R04875.
- H+ + 4-Imidazolone-5-propanoate => H2O + Urocanate in the cytosol. 4,5-Dihydro-4-oxo-5-imidazolepropanoate hydro-lyase (EC 4.2.1.49), no gene assigned. KEGG R02914.
- NH3 + Urocanate => L-Histidine in the cytosol. L-histidine ammonia-lyase (urocanate-forming) (EC 4.3.1.3), no gene assigned. KEGG R01168.